Polyunsaturated fatty acid biosynthesis in Alligator sinensis

Class: Lipid metabolism. Proteins placed by automatic annotation (unreviewed entries).

Member: very-long-chain 3-oxoacyl-CoA synthase (EC 2.3.1.199). Genes: ELOVL2 (A0A1U7RT64)
  a very-long-chain acyl-CoA + malonyl-CoA + H(+) = a very-long-chain 3-oxoacyl-CoA + CO2 + CoA [RHEA:32727]
Member: very-long-chain 3-oxoacyl-CoA synthase (EC 2.3.1.199). Genes: ELOVL5 (A0A1U7S2N2)
  a very-long-chain acyl-CoA + malonyl-CoA + H(+) = a very-long-chain 3-oxoacyl-CoA + CO2 + CoA [RHEA:32727]
  (5Z,8Z,11Z,14Z)-eicosatetraenoyl-CoA + malonyl-CoA + H(+) = (7Z,10Z,13Z,16Z)-3-oxodocosatetraenoyl-CoA + CO2 + CoA [RHEA:36475]
  (9Z,12Z,15Z)-octadecatrienoyl-CoA + malonyl-CoA + H(+) = (11Z,14Z,17Z)-3-oxoeicosatrienoyl-CoA + CO2 + CoA [RHEA:36523]
  (9Z,12Z)-octadecadienoyl-CoA + malonyl-CoA + H(+) = (11Z,14Z)-3-oxoicosa-11,14-dienoyl-CoA + CO2 + CoA [RHEA:36503]
  (9Z)-octadecenoyl-CoA + malonyl-CoA + H(+) = 3-oxo-(11Z)-eicosenoyl-CoA + CO2 + CoA [RHEA:36511]
  (6Z,9Z,12Z)-octadecatrienoyl-CoA + malonyl-CoA + H(+) = 3-oxo-(8Z,11Z,14Z)-eicosatrienoyl-CoA + CO2 + CoA [RHEA:35379]
  (11Z)-octadecenoyl-CoA + malonyl-CoA + H(+) = 3-oxo-(13Z)-eicosenoyl-CoA + CO2 + CoA [RHEA:39679]
  (9Z)-hexadecenoyl-CoA + malonyl-CoA + H(+) = 3-oxo-(11Z)-octadecenoyl-CoA + CO2 + CoA [RHEA:39675]
  (6Z,9Z,12Z,15Z)-octadecatetraenoyl-CoA + malonyl-CoA + H(+) = 3-oxo-(8Z,11Z,14Z,17Z)-eicosatetraenoyl-CoA + CO2 + CoA [RHEA:35391]
Other members. Genes: LOC102388109 (A0A1U7RYD3), LOC102382756 (A0A1U7S246), LOC102378297 (A0A1U7S5P8), LOC102382989 (A0A1U7S8Z4), LOC102382503 (A0A1U7SCV0), LOC102382251 (A0A1U7SMV0), LOC102382011 (A0A1U8DRX4)
